A KEGG organism pathway
Organism: Thalassovita gelatinovora (Prokaryotes > Bacteria > Alphaproteobacteria > Thalassovita)
Derived from the reference map by orthology, which does not show that the pathway is active here.

Interactions and regulation (reference wiring, genes placed by orthology)
* Key: -> activation, -| inhibition, => induced expression, =| repressed expression, --- binding, -+- dissociation, ..> indirect effect, -/- lost interaction, ... state change.
* HFZ77_13290 [MMAB] -> Cob(II)alamin (binding/association)
* Cobamide coenzyme -> scpA
* Cobamide coenzyme --- meaB
* meaB --- scpA

Genes
* HFZ77_13290: cob(I)yrinic acid a,c-diamide adenosyltransferase [K00798; EC 2.5.1.17]
* meaB (HFZ77_08710): methylmalonyl Co-A mutase-associated GTPase MeaB [K07588; EC 3.6.5.-]
* scpA (HFZ77_06920): methylmalonyl-CoA mutase [K01847; EC 5.4.99.2]
* bmt (HFZ77_00780): betaine--homocysteine S-methyltransferase [K00548; EC 2.1.1.13]
* metH (HFZ77_01310): methionine synthase [K00548; EC 2.1.1.13]
* HFZ77_01615: methyltetrahydrofolate cobalamin methyltransferase [K00548; EC 2.1.1.13]

The pathway described above: Cobalamin transport and metabolism - Thalassovita gelatinovora
KEGG pathway tgl04980
Class: Organismal Systems > Digestive system
